Gut microbiome atlas model msp_0181: Tyrosine metabolism
Organism: unclassified Marvinbryantia (metagenomic species pangenome msp_0181)
4 reactions.
The model file names no subsystems; reactions are grouped by the subsystem or pathway that their identifiers have in BiGG, VMH, KEGG or MetaCyc, so a group may be only a fragment of its pathway.

reaction | equation | compartment | EC | gene rule | PMID
3-Fumarylpyruvate acylhydrolase | H2O + 3-Fumarylpyruvate -> Pyruvate + H+ + Fumarate | cytosol | 3.7.1.5 | - | -
rxn01203 | 2,4-Dihydroxyhept-2-enedioate -> Pyruvate + 4-Oxobutanoate | cytosol | 4.1.2.- | - | -
4-Hydroxyphenylacetate:CoA ligase (AMP-forming) | ATP + CoA + H+ + 4-Hydroxyphenylacetate -> PPi + AMP + 4-Hydroxyphenylacetyl-CoA | cytosol | 6.2.1.30, 6.2.1.- | - | -
3,4-Dihydroxyphenylethyleneglycol:NAD+ oxidoreductase | NADH + H+ + 3,4-Dihydroxymandelaldehyde -> NAD + 3,4-Dihydroxyphenylethyleneglycol | cytosol | 1.1.1.1 | - | -